Organism: Mangrovibacillus cuniculi R1DC41, genome GCF_015482585.1 (Bacilli); 2 of 2 orthologous groups of one pathway present.

- AdhE, Succinate-semialdehyde dehydrogenase (COG1012; EC 1.2.1.16): G8O30_RS10440 (WP_239672004.1, 514 aa)
- PutA, Proline dehydrogenase (COG0506; EC 1.5.5.2): G8O30_RS10890 (WP_239672085.1, 305 aa)

Pathway or system: Proline degradation.
